Fatty acid beta-oxidation in Pseudomonas mangiferae

Class: Lipid metabolism. Proteins placed by automatic annotation (unreviewed entries).

Member: enoyl-CoA hydratase (EC 4.2.1.17); 3-hydroxyacyl-CoA dehydrogenase (EC 1.1.1.35); 3-hydroxybutyryl-CoA epimerase (EC 5.1.2.3); Delta(3)-Delta(2)-enoyl-CoA isomerase (EC 5.3.3.8). Genes: fadB (FM069_10030, A0A553GZF2)
  a (3S)-3-hydroxyacyl-CoA = a (2E)-enoyl-CoA + H2O [RHEA:16105]
  a (3S)-3-hydroxyacyl-CoA + NAD(+) = a 3-oxoacyl-CoA + NADH + H(+) [RHEA:22432]
  a 4-saturated-(3S)-3-hydroxyacyl-CoA = a (3E)-enoyl-CoA + H2O [RHEA:20724]
  (3S)-3-hydroxybutanoyl-CoA = (3R)-3-hydroxybutanoyl-CoA [RHEA:21760]
  a (3E)-enoyl-CoA = a 4-saturated (2E)-enoyl-CoA [RHEA:45228]
  a (3Z)-enoyl-CoA = a 4-saturated (2E)-enoyl-CoA [RHEA:45900]
Member: long-chain-acyl-CoA dehydrogenase (EC 1.3.8.8); medium-chain acyl-CoA dehydrogenase (EC 1.3.8.7). Genes: FM069_10345 (A0A553GZK1)
  a long-chain 2,3-saturated fatty acyl-CoA + oxidized [electron-transfer flavoprotein] + H(+) = a long-chain (2E)-enoyl-CoA + reduced [electron-transfer flavoprotein] [RHEA:17721]
  a medium-chain 2,3-saturated fatty acyl-CoA + oxidized [electron-transfer flavoprotein] + H(+) = a medium-chain (2E)-enoyl-CoA + reduced [electron-transfer flavoprotein] [RHEA:14477]
Member: acetyl-CoA C-acyltransferase (EC 2.3.1.16). Genes: fadA (FM069_10035, A0A553GZF8)
  an acyl-CoA + acetyl-CoA = a 3-oxoacyl-CoA + CoA [RHEA:21564]
Member: 3-hydroxyacyl-CoA dehydrogenase (EC 1.1.1.35). Genes: FM069_02060 (A0A553H514)
  a (3S)-3-hydroxyacyl-CoA + NAD(+) = a 3-oxoacyl-CoA + NADH + H(+) [RHEA:22432]
Other members. Genes: FM069_17200 (A0A553GVM2)
